Pathway: Monobactam biosynthesis - Streptomyces moderatus
KEGG pathway smod00261
Organism: Streptomyces moderatus (Prokaryotes > Bacteria > Actinomycetota > Streptomyces)
Derived from the reference map by orthology, which does not show that the pathway is active here.
Only part of this genome's gene assignments is listed here.
Class: Metabolism > Biosynthesis of other secondary metabolites

Reactions
  L-Aspartate => 4-Phospho-L-aspartate. ATP + L-Aspartate <=> ADP + 4-Phospho-L-aspartate (R00480, EC 2.7.2.4). Catalysed by aspartate kinase: POD33_11425.
  Sulfate => Adenylyl sulfate. ATP + Sulfate <=> Diphosphate + Adenylyl sulfate (R00529, EC 2.7.7.4). Catalysed by sulfate adenylyltransferase subunit 2: cysD (POD33_23250), cysD (POD33_24300).
  (2S,4S)-4-Hydroxy-2,3,4,5-tetrahydrodipicolinate => 2,3,4,5-Tetrahydrodipicolinate. 2,3,4,5-Tetrahydrodipicolinate + NAD+ + H2O <=> (2S,4S)-4-Hydroxy-2,3,4,5-tetrahydrodipicolinate + NADH + H+ (R04198, EC 1.17.1.8). Catalysed by 4-hydroxy-tetrahydrodipicolinate reductase: dapB (POD33_22170).
  (2S,4S)-4-Hydroxy-2,3,4,5-tetrahydrodipicolinate => 2,3,4,5-Tetrahydrodipicolinate. 2,3,4,5-Tetrahydrodipicolinate + NADP+ + H2O <=> (2S,4S)-4-Hydroxy-2,3,4,5-tetrahydrodipicolinate + NADPH + H+ (R04199, EC 1.17.1.8). Catalysed by 4-hydroxy-tetrahydrodipicolinate reductase: dapB.
  3-(4-Hydroxyphenyl)pyruvate => (S)-4-Hydroxymandelate. 3-(4-Hydroxyphenyl)pyruvate + Oxygen <=> (S)-4-Hydroxymandelate + CO2 (R06632, EC 1.13.11.46). Catalysed by 4-hydroxymandelate synthase: hppD (POD33_23095).
  (S)-4-Hydroxymandelate => 4-Hydroxyphenylglyoxylate. (S)-4-Hydroxymandelate + Oxygen <=> 4-Hydroxyphenylglyoxylate + Hydrogen peroxide (R06633, EC 1.1.3.46). Catalysed by 4-hydroxymandelate oxidase: POD33_23115.

Other genes on the map
  POD33_11430: aspartate-semialdehyde dehydrogenase [K00133; EC 1.2.1.11]
